Regulon: evm_27.TU.AmTr_v1.0_scaffold00099.164 targets
Species: Amborella trichopoda
Database: PlantRegMap
Method: promoter scan with the factor's binding motif, no further support

Genes with the motif in their promoter (164):
evm_27.TU.AmTr_v1.0_scaffold00001.6 evm_27.TU.AmTr_v1.0_scaffold00002.617 evm_27.TU.AmTr_v1.0_scaffold00002.8 evm_27.TU.AmTr_v1.0_scaffold00003.22 evm_27.TU.AmTr_v1.0_scaffold00004.274 evm_27.TU.AmTr_v1.0_scaffold00004.292 evm_27.TU.AmTr_v1.0_scaffold00005.17 evm_27.TU.AmTr_v1.0_scaffold00005.57 evm_27.TU.AmTr_v1.0_scaffold00006.17 evm_27.TU.AmTr_v1.0_scaffold00006.19 evm_27.TU.AmTr_v1.0_scaffold00006.250 evm_27.TU.AmTr_v1.0_scaffold00006.26 evm_27.TU.AmTr_v1.0_scaffold00006.47 evm_27.TU.AmTr_v1.0_scaffold00007.122 evm_27.TU.AmTr_v1.0_scaffold00007.319 evm_27.TU.AmTr_v1.0_scaffold00008.132 evm_27.TU.AmTr_v1.0_scaffold00008.220 evm_27.TU.AmTr_v1.0_scaffold00009.140 evm_27.TU.AmTr_v1.0_scaffold00009.144 evm_27.TU.AmTr_v1.0_scaffold00009.276 evm_27.TU.AmTr_v1.0_scaffold00009.366 evm_27.TU.AmTr_v1.0_scaffold00009.75 evm_27.TU.AmTr_v1.0_scaffold00010.235 evm_27.TU.AmTr_v1.0_scaffold00010.292 evm_27.TU.AmTr_v1.0_scaffold00010.517
evm_27.TU.AmTr_v1.0_scaffold00011.159 evm_27.TU.AmTr_v1.0_scaffold00011.164 evm_27.TU.AmTr_v1.0_scaffold00012.273 evm_27.TU.AmTr_v1.0_scaffold00012.286 evm_27.TU.AmTr_v1.0_scaffold00012.293 evm_27.TU.AmTr_v1.0_scaffold00012.340 evm_27.TU.AmTr_v1.0_scaffold00015.102 evm_27.TU.AmTr_v1.0_scaffold00016.151 evm_27.TU.AmTr_v1.0_scaffold00017.108 evm_27.TU.AmTr_v1.0_scaffold00017.117 evm_27.TU.AmTr_v1.0_scaffold00017.7 evm_27.TU.AmTr_v1.0_scaffold00019.191 evm_27.TU.AmTr_v1.0_scaffold00019.314 evm_27.TU.AmTr_v1.0_scaffold00019.327 evm_27.TU.AmTr_v1.0_scaffold00020.57 evm_27.TU.AmTr_v1.0_scaffold00021.13 evm_27.TU.AmTr_v1.0_scaffold00021.191 evm_27.TU.AmTr_v1.0_scaffold00022.275 evm_27.TU.AmTr_v1.0_scaffold00022.331 evm_27.TU.AmTr_v1.0_scaffold00022.364 evm_27.TU.AmTr_v1.0_scaffold00022.379 evm_27.TU.AmTr_v1.0_scaffold00023.215 evm_27.TU.AmTr_v1.0_scaffold00023.247 evm_27.TU.AmTr_v1.0_scaffold00023.73 evm_27.TU.AmTr_v1.0_scaffold00024.11
evm_27.TU.AmTr_v1.0_scaffold00024.200 evm_27.TU.AmTr_v1.0_scaffold00025.361 evm_27.TU.AmTr_v1.0_scaffold00025.61 evm_27.TU.AmTr_v1.0_scaffold00027.49 evm_27.TU.AmTr_v1.0_scaffold00029.100 evm_27.TU.AmTr_v1.0_scaffold00029.16 evm_27.TU.AmTr_v1.0_scaffold00029.185 evm_27.TU.AmTr_v1.0_scaffold00029.67 evm_27.TU.AmTr_v1.0_scaffold00031.13 evm_27.TU.AmTr_v1.0_scaffold00031.14 evm_27.TU.AmTr_v1.0_scaffold00031.58 evm_27.TU.AmTr_v1.0_scaffold00031.76 evm_27.TU.AmTr_v1.0_scaffold00031.86 evm_27.TU.AmTr_v1.0_scaffold00032.255 evm_27.TU.AmTr_v1.0_scaffold00032.273 evm_27.TU.AmTr_v1.0_scaffold00032.286 evm_27.TU.AmTr_v1.0_scaffold00033.105 evm_27.TU.AmTr_v1.0_scaffold00034.110 evm_27.TU.AmTr_v1.0_scaffold00034.133 evm_27.TU.AmTr_v1.0_scaffold00036.32 evm_27.TU.AmTr_v1.0_scaffold00037.39 evm_27.TU.AmTr_v1.0_scaffold00037.90 evm_27.TU.AmTr_v1.0_scaffold00038.121 evm_27.TU.AmTr_v1.0_scaffold00038.158 evm_27.TU.AmTr_v1.0_scaffold00038.244
evm_27.TU.AmTr_v1.0_scaffold00038.51 evm_27.TU.AmTr_v1.0_scaffold00038.67 evm_27.TU.AmTr_v1.0_scaffold00039.68 evm_27.TU.AmTr_v1.0_scaffold00039.85 evm_27.TU.AmTr_v1.0_scaffold00040.119 evm_27.TU.AmTr_v1.0_scaffold00040.189 evm_27.TU.AmTr_v1.0_scaffold00040.211 evm_27.TU.AmTr_v1.0_scaffold00040.30 evm_27.TU.AmTr_v1.0_scaffold00040.97 evm_27.TU.AmTr_v1.0_scaffold00045.25 evm_27.TU.AmTr_v1.0_scaffold00045.291 evm_27.TU.AmTr_v1.0_scaffold00045.41 evm_27.TU.AmTr_v1.0_scaffold00047.15 evm_27.TU.AmTr_v1.0_scaffold00048.129 evm_27.TU.AmTr_v1.0_scaffold00049.127 evm_27.TU.AmTr_v1.0_scaffold00049.196 evm_27.TU.AmTr_v1.0_scaffold00049.52 evm_27.TU.AmTr_v1.0_scaffold00052.22 evm_27.TU.AmTr_v1.0_scaffold00052.26 evm_27.TU.AmTr_v1.0_scaffold00053.99 evm_27.TU.AmTr_v1.0_scaffold00055.153 evm_27.TU.AmTr_v1.0_scaffold00055.93 evm_27.TU.AmTr_v1.0_scaffold00056.162 evm_27.TU.AmTr_v1.0_scaffold00057.259 evm_27.TU.AmTr_v1.0_scaffold00057.96
evm_27.TU.AmTr_v1.0_scaffold00058.29 evm_27.TU.AmTr_v1.0_scaffold00058.78 evm_27.TU.AmTr_v1.0_scaffold00059.248 evm_27.TU.AmTr_v1.0_scaffold00060.108 evm_27.TU.AmTr_v1.0_scaffold00062.117 evm_27.TU.AmTr_v1.0_scaffold00064.108 evm_27.TU.AmTr_v1.0_scaffold00065.103 evm_27.TU.AmTr_v1.0_scaffold00067.121 evm_27.TU.AmTr_v1.0_scaffold00068.173 evm_27.TU.AmTr_v1.0_scaffold00069.3 evm_27.TU.AmTr_v1.0_scaffold00071.157 evm_27.TU.AmTr_v1.0_scaffold00071.191 evm_27.TU.AmTr_v1.0_scaffold00072.81 evm_27.TU.AmTr_v1.0_scaffold00075.21 evm_27.TU.AmTr_v1.0_scaffold00079.12 evm_27.TU.AmTr_v1.0_scaffold00079.69 evm_27.TU.AmTr_v1.0_scaffold00082.4 evm_27.TU.AmTr_v1.0_scaffold00084.40 evm_27.TU.AmTr_v1.0_scaffold00085.109 evm_27.TU.AmTr_v1.0_scaffold00088.51 evm_27.TU.AmTr_v1.0_scaffold00089.103 evm_27.TU.AmTr_v1.0_scaffold00092.28 evm_27.TU.AmTr_v1.0_scaffold00092.29 evm_27.TU.AmTr_v1.0_scaffold00100.65 evm_27.TU.AmTr_v1.0_scaffold00101.27
evm_27.TU.AmTr_v1.0_scaffold00102.11 evm_27.TU.AmTr_v1.0_scaffold00103.118 evm_27.TU.AmTr_v1.0_scaffold00104.22 evm_27.TU.AmTr_v1.0_scaffold00106.2 evm_27.TU.AmTr_v1.0_scaffold00109.90 evm_27.TU.AmTr_v1.0_scaffold00110.38 evm_27.TU.AmTr_v1.0_scaffold00112.2 evm_27.TU.AmTr_v1.0_scaffold00113.12 evm_27.TU.AmTr_v1.0_scaffold00115.2 evm_27.TU.AmTr_v1.0_scaffold00122.9 evm_27.TU.AmTr_v1.0_scaffold00124.16 evm_27.TU.AmTr_v1.0_scaffold00128.19 evm_27.TU.AmTr_v1.0_scaffold00129.13 evm_27.TU.AmTr_v1.0_scaffold00133.45 evm_27.TU.AmTr_v1.0_scaffold00134.9 evm_27.TU.AmTr_v1.0_scaffold00135.44 evm_27.TU.AmTr_v1.0_scaffold00140.2 evm_27.TU.AmTr_v1.0_scaffold00147.26 evm_27.TU.AmTr_v1.0_scaffold00148.66 evm_27.TU.AmTr_v1.0_scaffold00149.25 evm_27.TU.AmTr_v1.0_scaffold00149.9 evm_27.TU.AmTr_v1.0_scaffold00150.6 evm_27.TU.AmTr_v1.0_scaffold00151.1 evm_27.TU.AmTr_v1.0_scaffold00157.46 evm_27.TU.AmTr_v1.0_scaffold00158.10
evm_27.TU.AmTr_v1.0_scaffold00180.29 evm_27.TU.AmTr_v1.0_scaffold00181.36 evm_27.TU.AmTr_v1.0_scaffold00185.8 evm_27.TU.AmTr_v1.0_scaffold00198.2 evm_27.TU.AmTr_v1.0_scaffold00203.12 evm_27.TU.AmTr_v1.0_scaffold00246.1 evm_27.TU.AmTr_v1.0_scaffold00268.5 evm_27.TU.AmTr_v1.0_scaffold00557.1 evm_27.TU.AmTr_v1.0_scaffold00948.1 evm_27.TU.AmTr_v1.0_scaffold00995.1 evm_27.TU.AmTr_v1.0_scaffold02003.1 evm_27.TU.AmTr_v1.0_scaffold03490.1 evm_27.TU.AmTr_v1.0_scaffold04537.1 evm_27.TU.AmTr_v1.0_scaffold04630.1
